Pathway: Glycerophospholipid metabolism - Candida dubliniensis
KEGG pathway cdu00564
Organism: Candida dubliniensis (Eukaryotes > Fungi > Ascomycetes > Pichiomycetes)
Derived from the reference map by orthology, which does not show that the pathway is active here.
Class: Metabolism > Lipid metabolism

## Phosphatidylcholine (PC) biosynthesis, PE => PC (module M00091, complete in this genome)
(1) Phosphatidylethanolamine => Phosphatidyl-N-methylethanolamine. S-Adenosyl-L-methionine + Phosphatidylethanolamine <=> S-Adenosyl-L-homocysteine + Phosphatidyl-N-methylethanolamine (R02056, EC 2.1.1.17). Catalysed by phosphatidylethanolamine/phosphatidyl-N-methylethanolamine N-methyltransferase: CD36_86550; phosphatidylethanolamine N-methyltransferase: CD36_27490.
(2) Phosphatidyl-N-methylethanolamine => Phosphatidyl-N-dimethylethanolamine. S-Adenosyl-L-methionine + Phosphatidyl-N-methylethanolamine <=> S-Adenosyl-L-homocysteine + Phosphatidyl-N-dimethylethanolamine (R03424, EC 2.1.1.71). Catalysed by phosphatidylethanolamine/phosphatidyl-N-methylethanolamine N-methyltransferase: CD36_86550.
(3) Phosphatidyl-N-dimethylethanolamine => Phosphatidylcholine. S-Adenosyl-L-methionine + Phosphatidyl-N-dimethylethanolamine <=> S-Adenosyl-L-homocysteine + Phosphatidylcholine (R01320, EC 2.1.1.71). Catalysed by phosphatidylethanolamine/phosphatidyl-N-methylethanolamine N-methyltransferase: CD36_86550.

## Phosphatidylethanolamine (PE) biosynthesis, ethanolamine => PE (module M00092, complete in this genome)
(1) Ethanolamine => Ethanolamine phosphate. ATP + Ethanolamine <=> ADP + Ethanolamine phosphate (R01468, EC 2.7.1.82). Catalysed by ethanolamine kinase: CD36_71150.
(2) Ethanolamine phosphate => CDP-ethanolamine. CTP + Ethanolamine phosphate <=> Diphosphate + CDP-ethanolamine (R02038, EC 2.7.7.14). Catalysed by ethanolamine-phosphate cytidylyltransferase: CD36_15240.
(3) CDP-ethanolamine => Phosphatidylethanolamine. CDP-ethanolamine + 1,2-Diacyl-sn-glycerol <=> CMP + Phosphatidylethanolamine (R02057, EC 2.7.8.1). Catalysed by ethanolaminephosphotransferase: CD36_72380.

## Phosphatidylethanolamine (PE) biosynthesis, PA => PS => PE (module M00093, complete in this genome)
(1) Phosphatidate => CDP-diacylglycerol. CTP + Phosphatidate <=> Diphosphate + CDP-diacylglycerol (R01799, EC 2.7.7.41). Catalysed by phosphatidate cytidylyltransferase: CD36_53800.
(2) CDP-diacylglycerol => Phosphatidylserine. CDP-diacylglycerol + L-Serine <=> CMP + Phosphatidylserine (R01800, EC 2.7.8.8). Catalysed by CDP-diacylglycerol---serine O-phosphatidyltransferase: CD36_10550.
(3) Phosphatidylserine => Phosphatidylethanolamine. Phosphatidylserine <=> Phosphatidylethanolamine + CO2 (R02055, EC 4.1.1.65). Catalysed by phosphatidylserine decarboxylase: CD36_54300, CD36_00540.

## Phosphatidylcholine (PC) biosynthesis, choline => PC (module M00090, partly present)
(1) Choline => Choline phosphate. ATP + Choline <=> ADP + Choline phosphate (R01021, EC 2.7.1.32). Catalysed by choline kinase: CD36_85280.
(2) Choline phosphate => CDP-choline. CTP + Choline phosphate <=> Diphosphate + CDP-choline (R01890, EC 2.7.7.15). Catalysed by choline-phosphate cytidylyltransferase: CD36_40620.
(3) CDP-choline => Phosphatidylcholine. Reaction R01321. No gene is listed for this step.

## Further reactions
Phosphatidylcholine => Phosphatidate. Phosphatidylcholine + H2O <=> Phosphatidate + Choline (R01310, EC 3.1.4.4). Catalysed by phospholipase D1/2: CD36_10880.
Phosphatidate => 1,2-Diacyl-sn-glycerol. Phosphatidate + H2O <=> 1,2-Diacyl-sn-glycerol + Orthophosphate (R02239, EC 3.1.3.4). Catalysed by phosphatidate phosphatase LPIN: CD36_16400; diacylglycerol diphosphate phosphatase / phosphatidate phosphatase: CD36_10750, CD36_10960, CD36_72240, CD36_10930, CD36_60180.
1,2-Diacyl-sn-glycerol => Diacylglycerylhomoserine. 1,2-Diacyl-sn-glycerol + S-Adenosyl-L-methionine <=> Diacylglycerylhomoserine + 5'-Methylthioadenosine (R09072). Catalysed by betaine lipid synthase: CD36_10780.
Diacylglycerylhomoserine => Diacylglyceryl-N,N,N-trimethylhomoserine. Diacylglycerylhomoserine + 3 S-Adenosyl-L-methionine <=> Diacylglyceryl-N,N,N-trimethylhomoserine + 3 S-Adenosyl-L-homocysteine (R09073). Catalysed by betaine lipid synthase: CD36_10780.
1,2-Diacyl-sn-glycerol => Phosphatidate. CTP + 1,2-Diacyl-sn-glycerol <=> CDP + Phosphatidate (R09944, EC 2.7.1.174). Catalysed by diacylglycerol kinase (CTP): CD36_15730.
Phosphatidylcholine => 1-Acyl-sn-glycero-3-phosphocholine. Phosphatidylcholine + H2O <=> 1-Acyl-sn-glycero-3-phosphocholine + Fatty acid (R01315, EC 3.1.1.4). Catalysed by TAG lipase / steryl ester hydrolase / phospholipase A2 / LPA acyltransferase: CD36_80370.
1-Acyl-sn-glycero-3-phosphocholine => Phosphatidylcholine. Acyl-CoA + 1-Acyl-sn-glycero-3-phosphocholine <=> CoA + Phosphatidylcholine (R01318, EC 2.3.1.23). Catalysed by lysophospholipid acyltransferase: CD36_21750.
1-Acyl-sn-glycero-3-phosphocholine => sn-Glycero-3-phosphocholine. 1-Acyl-sn-glycero-3-phosphocholine + H2O <=> sn-Glycero-3-phosphocholine + Fatty acid (R02746, EC 3.1.1.5). Catalysed by lysophospholipid hydrolase: CD36_33890.
sn-Glycero-3-phosphocholine => sn-Glycerol 3-phosphate + Choline. sn-Glycero-3-phosphocholine + H2O <=> Choline + sn-Glycerol 3-phosphate (R01030, EC 3.1.4.46). Catalysed by glycerophosphodiester phosphodiesterase: CD36_54140.
sn-Glycerol 3-phosphate <=> Glycerone phosphate. sn-Glycerol 3-phosphate + NAD+ <=> Glycerone phosphate + NADH + H+ (R00842, EC 1.1.1.8). Catalysed by glycerol-3-phosphate dehydrogenase (NAD+): GPD1 (CD36_24300), CD36_62130.
Acylglycerone phosphate => 1-Acyl-sn-glycerol 3-phosphate. 1-Acyl-sn-glycerol 3-phosphate + NADP+ <=> Acylglycerone phosphate + NADPH + H+ (R02756, EC 1.1.1.101). Catalysed by 1-acylglycerone phosphate reductase: CD36_80820, CD36_63750, CD36_84290.
1-Acyl-sn-glycerol 3-phosphate => Phosphatidate. Phosphatidate + CoA <=> 1-Acyl-sn-glycerol 3-phosphate + Acyl-CoA (R02241, EC 2.3.1.51). Catalysed by lysophosphatidate acyltransferase: CD36_82560; lysophospholipid acyltransferase: CD36_21750; TAG lipase / steryl ester hydrolase / phospholipase A2 / LPA acyltransferase: CD36_80370; 1-acylglycerol-3-phosphate O-acyltransferase: CD36_03870.
sn-Glycerol 3-phosphate <=> Glycerone phosphate. sn-Glycerol 3-phosphate + FAD <=> Glycerone phosphate + FADH2 (R00848, EC 1.1.5.3). Catalysed by glycerol-3-phosphate dehydrogenase: CD36_46220.
sn-Glycerol 3-phosphate => 1-Acyl-sn-glycerol 3-phosphate. sn-Glycerol 3-phosphate + Acyl-CoA <=> 1-Acyl-sn-glycerol 3-phosphate + CoA (R00851, EC 2.3.1.15). Catalysed by glycerol-3-phosphate O-acyltransferase / dihydroxyacetone phosphate acyltransferase: CD36_80750, CD36_17480.
2-Acyl-sn-glycero-3-phosphocholine => sn-Glycero-3-phosphocholine. 2-Acyl-sn-glycero-3-phosphocholine + H2O <=> sn-Glycero-3-phosphocholine + Fatty acid (R02747, EC 3.1.1.5). Catalysed by lysophospholipid hydrolase: CD36_33890.
Phosphatidylethanolamine => Phosphatidate. Phosphatidylethanolamine + H2O <=> Ethanolamine + Phosphatidate (R02051, EC 3.1.4.4). Catalysed by phospholipase D1/2: CD36_10880.
Phosphatidylethanolamine => 1-Acyl-sn-glycero-3-phosphoethanolamine. Phosphatidylethanolamine + H2O <=> 1-Acyl-sn-glycero-3-phosphoethanolamine + Fatty acid (R02053, EC 3.1.1.4). Catalysed by TAG lipase / steryl ester hydrolase / phospholipase A2 / LPA acyltransferase: CD36_80370.
1-Acyl-sn-glycero-3-phosphoethanolamine => sn-Glycero-3-phosphoethanolamine. 1-Acyl-sn-glycero-3-phosphoethanolamine + H2O <=> Fatty acid + sn-Glycero-3-phosphoethanolamine (R03416, EC 3.1.1.5). Catalysed by lysophospholipid hydrolase: CD36_33890.
sn-Glycero-3-phosphoethanolamine => Ethanolamine + sn-Glycerol 3-phosphate. sn-Glycero-3-phosphoethanolamine + H2O <=> Ethanolamine + sn-Glycerol 3-phosphate (R01470, EC 3.1.4.46). Catalysed by glycerophosphodiester phosphodiesterase: CD36_54140.
1-Acyl-sn-glycero-3-phosphoethanolamine => Phosphatidylethanolamine. Phosphatidylethanolamine + CoA <=> 1-Acyl-sn-glycero-3-phosphoethanolamine + Acyl-CoA (R04480, EC 2.3.1.23). Catalysed by lysophospholipid acyltransferase: CD36_21750.
2-Acyl-sn-glycero-3-phosphoethanolamine => sn-Glycero-3-phosphoethanolamine. 2-Acyl-sn-glycero-3-phosphoethanolamine + H2O <=> Fatty acid + sn-Glycero-3-phosphoethanolamine (R03417, EC 3.1.1.5). Catalysed by lysophospholipid hydrolase: CD36_33890.
CDP-diacylglycerol => Phosphatidylglycerophosphate. CDP-diacylglycerol + sn-Glycerol 3-phosphate <=> CMP + Phosphatidylglycerophosphate (R01801, EC 2.7.8.5). Catalysed by CDP-diacylglycerol---glycerol-3-phosphate 3-phosphatidyltransferase: CD36_70170.
Phosphatidylglycerophosphate => Phosphatidylglycerol. Phosphatidylglycerophosphate + H2O <=> Phosphatidylglycerol + Orthophosphate (R02029, EC 3.1.3.27). Catalysed by phosphatidylglycerophosphatase: CD36_61455.
Phosphatidylglycerol => 1,2-Diacyl-sn-glycerol + 1,2-Diacyl-sn-glycerol. Phosphatidylglycerol + H2O <=> 1,2-Diacyl-sn-glycerol + sn-Glycerol 3-phosphate (R02027, EC 3.1.4.-). Catalysed by phosphatidylglycerol phospholipase C: CD36_62630.
CDP-diacylglycerol + Phosphatidylglycerol => Cardiolipin. Phosphatidylglycerol + CDP-diacylglycerol <=> Cardiolipin + CMP (R02030, EC 2.7.8.41). Catalysed by cardiolipin synthase (CMP-forming): CD36_00110.
Cardiolipin => Monolysocardiolipin. Cardiolipin + H2O <=> Monolysocardiolipin + Fatty acid (R09038, EC 3.1.1.-). Catalysed by cardiolipin-specific phospholipase: CD36_60420, CD36_73760, CD36_22860.
Monolysocardiolipin => Cardiolipin. Acyl-CoA + Monolysocardiolipin <=> CoA + Cardiolipin (R09037, EC 2.3.1.-). Catalysed by monolysocardiolipin acyltransferase: CD36_23470.
CDP-diacylglycerol => 1-Phosphatidyl-D-myo-inositol. CDP-diacylglycerol + myo-Inositol <=> CMP + 1-Phosphatidyl-D-myo-inositol (R01802, EC 2.7.8.11). Catalysed by CDP-diacylglycerol--inositol 3-phosphatidyltransferase: CD36_44870.
1-Acylglycerophosphoinositol => 1-Phosphatidyl-D-myo-inositol. Acyl-CoA + 1-Acylglycerophosphoinositol <=> CoA + 1-Phosphatidyl-D-myo-inositol (R09034, EC 2.3.1.-). Catalysed by lysophospholipid acyltransferase: CD36_21750.
1-Acyl-sn-glycero-3-phosphoserine => Phosphatidylserine. Acyl-CoA + 1-Acyl-sn-glycero-3-phosphoserine <=> CoA + Phosphatidylserine (R09035, EC 2.3.1.-). Catalysed by lysophospholipid acyltransferase: CD36_21750.
1-Acyl-sn-glycero-3-phosphoglycerol => Phosphatidylglycerol. Acyl-CoA + 1-Acyl-sn-glycero-3-phosphoglycerol <=> CoA + Phosphatidylglycerol (R09036, EC 2.3.1.-). Catalysed by lysophospholipid acyltransferase: CD36_21750.

## Other genes on the map
PLB2 (CD36_62120): lysophospholipase precursor, putative [K13333; EC 3.1.1.5]
CD36_07760: lysophospholipase precursor, putative [K13333; EC 3.1.1.5]
CD36_16240: lysophospholipase precursor, putative [K13333; EC 3.1.1.5]
PLB1 (CD36_62110): lysophospholipase precursor, putative [K13333; EC 3.1.1.5]
CD36_34860: lysophospholipase precursor, putative [K13333; EC 3.1.1.5]

## Modules complete in this genome
Phosphatidylcholine (PC) biosynthesis, PE => PC (M00091)
Phosphatidylethanolamine (PE) biosynthesis, ethanolamine => PE (M00092)
Phosphatidylethanolamine (PE) biosynthesis, PA => PS => PE (M00093)
